Organism: Terrimicrobium sacchariphilum. Proteins placed by automatic annotation (unreviewed entries).

Other members. Genes: TSACC_23190 (A0A146GDN0)

Pathway: UDP-alpha-D-xylose biosynthesis (nucleotide-sugar biosynthesis) in Terrimicrobium sacchariphilum.
